One subsystem of Gut microbiome atlas model msp_0505, a genome-scale metabolic model of unclassified Oscillibacter (metagenomic species pangenome msp_0505): 13 reactions.
The model file names no subsystems; reactions are grouped by the subsystem or pathway that their identifiers have in BiGG, VMH, KEGG or MetaCyc, so a group may be only a fragment of its pathway.

1. ATP:D-ribose 5-phosphotransferase, EC 2.7.1.15
   ATP + D-Ribose → ADP + ribose-5-phosphate  (cytosol)

2. ATP:D-ribose-5-phosphate pyrophosphotransferase, EC 2.7.6.1
   ATP + ribose-5-phosphate → AMP + PRPP  (cytosol)

3. D-Ribose-5-phosphate ketol-isomerase, EC 5.3.1.6
   ribose-5-phosphate ⇌ D-Ribulose5-phosphate  (cytosol)

4. D-Ribulose-5-phosphate 3-epimerase, EC 5.1.3.1
   D-Ribulose5-phosphate ⇌ D-Xylulose5-phosphate  (cytosol)

5. D-arabino-3-Hexulose 6-phosphate formaldehyde-lyase, EC 4.1.2.-
   Formaldehyde + D-Ribulose5-phosphate → D-arabino-6-Phospho-hex-3-ulose  (cytosol)

6. D-Ribose 1,5-phosphomutase, EC 5.4.2.2, 5.4.2.7
   Ribose 1-phosphate ⇌ ribose-5-phosphate  (cytosol)

7. 2-Deoxy-D-ribose-5-phosphate acetaldehyde-lyase, EC 4.1.2.4
   deoxyribose-5-phosphate ⇌ Acetaldehyde + Glyceraldehyde3-phosphate  (cytosol)

8. Sedoheptulose-7-phosphate:D-glyceraldehyde-3-phosphate, EC 2.2.1.1
   Glyceraldehyde3-phosphate + Sedoheptulose7-phosphate → ribose-5-phosphate + D-Xylulose5-phosphate  (cytosol)

9. 2-dehydro-3-deoxy-D-gluconate-6-phosphate, EC 4.1.2.14
   2-Keto-3-deoxy-6-phosphogluconate ⇌ Pyruvate + Glyceraldehyde3-phosphate  (cytosol)

10. ATP:2-dehydro-3-deoxy-D-gluconate 6-phosphotransferase, EC 2.7.1.45
   ATP + 2-keto-3-deoxygluconate → ADP + 2-Keto-3-deoxy-6-phosphogluconate  (cytosol)

11. 6-Phospho-D-glucono-1,5-lactone lactonohydrolase, EC 3.1.1.31
   H2O + 6-phospho-D-glucono-1-5-lactone → H+ + 6-Phospho-D-gluconate  (cytosol)

12. Deoxyribokinase, EC 2.7.1.15
   ADP + deoxyribose-5-phosphate ⇌ ATP + Thyminose  (cytosol)

13. glycerate kinase, EC 2.7.1.31
   ATP + Glycerate → ADP + 2-Phospho-D-glycerate  (cytosol)

Subsystem: Pentose phosphate pathway